Organism: Aquilegia oxysepala
Source: MapMan bin assignment (PLAZA 5.0)

Genes assigned to this bin (10):
Aqoxy1G04062 Aqoxy2G02022 Aqoxy2G03434 Aqoxy3G02493 Aqoxy3G03165 Aqoxy3G04058 Aqoxy5G00429 Aqoxy5G02019 Aqoxy5G02429 Aqoxy6G00432

MapMan bin: Multi-process regulation > phosphatidylinositol and inositol phosphate system > degradation > 5-phosphatase activities > type-I inositol-polyphosphate 5-phosphatase
Identifier: 27.5.2.4.1
Parent bin: Multi-process regulation > phosphatidylinositol and inositol phosphate system > degradation > 5-phosphatase activities
